L-methionine biosynthesis via salvage pathway in Tetrahymena thermophila SB210

Class: Amino-acid biosynthesis. Proteins placed by automatic annotation (unreviewed entries).

Sub-pathway: L-methionine from S-methyl-5-thio-alpha-D-ribose 1-phosphate
Step 2 of 6: methylthioribulose 1-phosphate dehydratase (EC 4.2.1.109); acireductone dioxygenase (Ni(2+)-requiring) (EC 1.13.11.53); acireductone dioxygenase (Fe(2+)-requiring) (EC 1.13.11.54). Genes: TTHERM_00467500 (I7MAL0)
  5-(methylsulfanyl)-D-ribulose 1-phosphate = 5-methylsulfanyl-2,3-dioxopentyl phosphate + H2O [RHEA:15549]
  1,2-dihydroxy-5-(methylsulfanyl)pent-1-en-3-one + O2 = 3-(methylsulfanyl)propanoate + CO + formate + 2 H(+) [RHEA:14161]
  1,2-dihydroxy-5-(methylsulfanyl)pent-1-en-3-one + O2 = 4-methylsulfanyl-2-oxobutanoate + formate + 2 H(+) [RHEA:24504]
